Organism: Cucumis sativus
Source: MapMan bin assignment (MapMan store resource 536)

Genes assigned to this bin (1):
- csav3_1g038010

MapMan bin: Chromatin organisation > post-translational histone modification > histone phosphorylation > protein kinase (Haspin)
Identifier: 12.3.3.3
Parent bin: Chromatin organisation > post-translational histone modification > histone phosphorylation
